# Cell wall organisation > hemicellulose > heteromannan > biosynthesis > galactoglucomannan galactosyltransferase (MUCI10)

Organism: Aegilops tauschii
Source: MapMan bin assignment (PLAZA 5.0)

Genes assigned to this bin (3):
- AET4Gv20874600
- AET6Gv20721200
- AET4Gv20872800

Identifier: 21.2.3.1.3
Parent bin: Cell wall organisation > hemicellulose > heteromannan > biosynthesis
